# RNA polymerase - Desulforamulus reducens
KEGG pathway drm03020
Organism: Desulforamulus reducens (Prokaryotes > Bacteria > Clostridia > Desulforamulus)
Genes are placed on KEGG's reference pathway by orthology. The organism may not use every step.
Class: Genetic Information Processing > Transcription

Genes
Dred_0207: DNA-directed RNA polymerase subunit beta [K03043; EC 2.7.7.6]
Dred_0208: DNA-directed RNA polymerase subunit beta' [K03046; EC 2.7.7.6]
Dred_0243: DNA-directed RNA polymerase subunit alpha [K03040; EC 2.7.7.6]
Dred_1701: DNA-directed RNA polymerase subunit omega [K03060; EC 2.7.7.6]
